L-arginine biosynthesis in Kluyvera genomosp. 2

Class: Amino-acid biosynthesis. Proteins placed by automatic annotation (unreviewed entries).

Sub-pathway: L-ornithine from N(2)-acetyl-L-ornithine (linear)
Step 1 of 1: acetylornithine deacetylase (EC 3.5.1.16). Genes: argE (C8256_18845, A0A2T2XYM1)
  N(2)-acetyl-L-ornithine + H2O = L-ornithine + acetate [RHEA:15941]

Sub-pathway: N(2)-acetyl-L-ornithine from L-glutamate
Step 1 of 4: amino-acid N-acetyltransferase (EC 2.3.1.1). Genes: argA (C8256_08910, A0A2T2Y3T9)
  L-glutamate + acetyl-CoA = N-acetyl-L-glutamate + CoA + H(+) [RHEA:24292]
Step 2 of 4: acetylglutamate kinase (EC 2.7.2.8). Genes: argB (C8256_18855, A0A2T2XYG6)
  N-acetyl-L-glutamate + ATP = N-acetyl-L-glutamyl 5-phosphate + ADP [RHEA:14629]
Step 3 of 4: N-acetyl-gamma-glutamyl-phosphate reductase (EC 1.2.1.38). Genes: argC (C8256_18850, A0A2T2XYQ2)
  N-acetyl-L-glutamate 5-semialdehyde + phosphate + NADP(+) = N-acetyl-L-glutamyl 5-phosphate + NADPH + H(+) [RHEA:21588]
Step 4 of 4: acetylornithine transaminase (EC 2.6.1.11); succinyldiaminopimelate transaminase (EC 2.6.1.17). Genes: argD (C8256_10580, A0A2T2Y3J6), argD (C8256_06460, A0A2T2Y5Z8)
  N(2)-acetyl-L-ornithine + 2-oxoglutarate = N-acetyl-L-glutamate 5-semialdehyde + L-glutamate [RHEA:18049]
  N-succinyl-(2S,6S)-2,6-diaminopimelate + 2-oxoglutarate = (S)-2-succinylamino-6-oxoheptanedioate + L-glutamate [RHEA:11960]

Sub-pathway: carbamoyl phosphate from bicarbonate
Step 1 of 1: carbamoyl-phosphate synthase (glutamine-hydrolyzing) (EC 6.3.5.5). Genes: carA (C8256_07070, A0A2T2Y4E9)
  hydrogencarbonate + L-glutamine + 2 ATP + H2O = carbamoyl phosphate + L-glutamate + 2 ADP + phosphate + 2 H(+) [RHEA:18633]
  L-glutamine + H2O = L-glutamate + NH4(+) [RHEA:15889]
Step 1 of 1: carbamoyl-phosphate synthase (glutamine-hydrolyzing) (EC 6.3.5.5); carbamoyl-phosphate synthase (ammonia) (EC 6.3.4.16). Genes: carB (C8256_07075, A0A2T2Y4E4)
  hydrogencarbonate + L-glutamine + 2 ATP + H2O = carbamoyl phosphate + L-glutamate + 2 ADP + phosphate + 2 H(+) [RHEA:18633]
  hydrogencarbonate + NH4(+) + 2 ATP = carbamoyl phosphate + 2 ADP + phosphate + 2 H(+) [RHEA:18029]

Sub-pathway: L-arginine from L-ornithine and carbamoyl phosphate
Step 2 of 3: argininosuccinate synthase (EC 6.3.4.5). Genes: argG (C8256_12455, A0A2T2Y205)
  L-citrulline + L-aspartate + ATP = 2-(N(omega)-L-arginino)succinate + AMP + diphosphate + H(+) [RHEA:10932]
Step 3 of 3: argininosuccinate lyase (EC 4.3.2.1). Genes: argH (C8256_18860, A0A2T2XYJ5)
  2-(N(omega)-L-arginino)succinate = fumarate + L-arginine [RHEA:24020]

Not placed at a step:
Other members. Genes: argR (C8256_12720, A0A2T2Y1Y3)
